MapMan bin: Phytohormone action > jasmonic acid > perception and signal transduction
Species: Brassica oleracea
Database: MapMan bin assignment (PLAZA 5.0)
Identifier: 11.7.2
Parent bin: Phytohormone action > jasmonic acid
Child terms with annotated genes: Phytohormone action > jasmonic acid > perception and signal transduction > receptor complex (9)

Phytohormone action > jasmonic acid > perception and signal transduction > receptor complex (9):
BolC2t09254H, BolC3t15037H, BolC4t22373H, BolC4t28268H, BolC4t28270H, BolC5t30457H, BolC6t38419H, BolC6t39933H, BolC8t49545H
